Organism: Pygoscelis adeliae. Proteins placed by automatic annotation (unreviewed entries).

Sub-pathway: acetoacetate and fumarate from L-phenylalanine
Step 1 of 6: phenylalanine 4-monooxygenase (EC 1.14.16.1). Genes: AS28_09169 (A0A093PAL1)
  (6R)-L-erythro-5,6,7,8-tetrahydrobiopterin + L-phenylalanine + O2 = (4aS,6R)-4a-hydroxy-L-erythro-5,6,7,8-tetrahydrobiopterin + L-tyrosine [RHEA:20273]
Step 2 of 6: tyrosine transaminase (EC 2.6.1.5); aromatic-amino-acid transaminase (EC 2.6.1.57). Genes: AS28_04761 (A0A093P393)
  L-tyrosine + 2-oxoglutarate = 3-(4-hydroxyphenyl)pyruvate + L-glutamate [RHEA:15093]
Step 4 of 6: homogentisate 1,2-dioxygenase (EC 1.13.11.5). Genes: AS28_01462 (A0A093NBV3)
  homogentisate + O2 = 4-maleylacetoacetate + H(+) [RHEA:15449]
Step 5 of 6: maleylacetoacetate isomerase (EC 5.2.1.2); glutathione transferase (EC 2.5.1.18). Genes: AS28_13579 (A0A093NUT7)
  4-maleylacetoacetate = 4-fumarylacetoacetate [RHEA:14817]
  RX + glutathione = an S-substituted glutathione + a halide anion + H(+) [RHEA:16437]
Step 6 of 6: fumarylacetoacetase (EC 3.7.1.2). Genes: AS28_07812 (A0A093RM37)
  4-fumarylacetoacetate + H2O = acetoacetate + fumarate + H(+) [RHEA:10244]

Pathway: L-phenylalanine degradation (amino-acid degradation) in Pygoscelis adeliae.
